Pathway: Pantothenate and CoA biosynthesis - Tsukamurella paurometabola
KEGG pathway tpr00770
Organism: Tsukamurella paurometabola (Prokaryotes > Bacteria > Actinomycetota > Tsukamurella)
The steps and any description are KEGG's general ones. This genome's genes are matched to them by orthology.
Class: Metabolism > Metabolism of cofactors and vitamins

Coenzyme A biosynthesis, pantothenate => CoA (module M00120, complete in this genome)
Step 1: Pantothenate => D-4'-Phosphopantothenate. ATP + Pantothenate <=> ADP + D-4'-Phosphopantothenate (R03018, EC 2.7.1.33). Catalysed by type I pantothenate kinase: Tpau_3132; type III pantothenate kinase: Tpau_0569.
Step 2: D-4'-Phosphopantothenate => (R)-4'-Phosphopantothenoyl-L-cysteine. CTP + D-4'-Phosphopantothenate + L-Cysteine <=> CMP + Diphosphate + (R)-4'-Phosphopantothenoyl-L-cysteine (R04231, EC 6.3.2.5). Catalysed by phosphopantothenoylcysteine decarboxylase / phosphopantothenate---cysteine ligase: Tpau_2576.
Step 3: (R)-4'-Phosphopantothenoyl-L-cysteine => Pantetheine 4'-phosphate. (R)-4'-Phosphopantothenoyl-L-cysteine <=> Pantetheine 4'-phosphate + CO2 (R03269, EC 4.1.1.36). Catalysed by phosphopantothenoylcysteine decarboxylase / phosphopantothenate---cysteine ligase: Tpau_2576.
Step 4: Pantetheine 4'-phosphate <=> Dephospho-CoA. ATP + Pantetheine 4'-phosphate <=> Diphosphate + Dephospho-CoA (R03035, EC 2.7.7.3). Catalysed by pantetheine-phosphate adenylyltransferase: Tpau_1564.
Step 5: Dephospho-CoA => CoA. ATP + Dephospho-CoA <=> ADP + CoA (R00130, EC 2.7.1.24). Catalysed by dephospho-CoA kinase: Tpau_2433.

Pantothenate biosynthesis, valine/L-aspartate => pantothenate (module M00119, partly present)
Step 1: L-Valine <=> 3-Methyl-2-oxobutanoic acid. L-Valine + 2-Oxoglutarate <=> 3-Methyl-2-oxobutanoic acid + L-Glutamate (R01214, EC 2.6.1.42). Catalysed by branched-chain amino acid aminotransferase: Tpau_1524.
Step 2: 3-Methyl-2-oxobutanoic acid => 2-Dehydropantoate. 5,10-Methylenetetrahydrofolate + 3-Methyl-2-oxobutanoic acid + H2O <=> Tetrahydrofolate + 2-Dehydropantoate (R01226, EC 2.1.2.11). Catalysed by 3-methyl-2-oxobutanoate hydroxymethyltransferase: Tpau_1493.
Step 3: 2-Dehydropantoate <=> (R)-Pantoate. Reaction R02472. No gene is listed for this step.
Step 4: New starting compound: L-Aspartate => beta-Alanine. L-Aspartate <=> beta-Alanine + CO2 (R00489, EC 4.1.1.11). Catalysed by aspartate 1-decarboxylase: Tpau_0568.
Step 5: (R)-Pantoate + beta-Alanine => Pantothenate. ATP + (R)-Pantoate + beta-Alanine <=> AMP + Diphosphate + Pantothenate (R02473, EC 6.3.2.1). Catalysed by pantoate--beta-alanine ligase: Tpau_0567.

Further reactions
* Pantetheine 4'-phosphate <=> Dephospho-CoA. Dephospho-CoA + H2O <=> Pantetheine 4'-phosphate + AMP (R03036, EC 3.6.1.9). Catalysed by nucleoside triphosphate diphosphatase: Tpau_3190.
* CoA + Apo-[acyl-carrier protein] => Acyl-carrier protein + Adenosine 3',5'-bisphosphate. CoA + Apo-[acyl-carrier protein] <=> Adenosine 3',5'-bisphosphate + Acyl-carrier protein (R01625, EC 2.7.8.7). Catalysed by holo-[acyl-carrier protein] synthase: Tpau_1316; enterobactin synthetase component D / holo-[acyl-carrier protein] synthase: Tpau_1726.
* Acyl-carrier protein => Pantetheine 4'-phosphate + Apo-[acyl-carrier protein]. Acyl-carrier protein + H2O <=> Pantetheine 4'-phosphate + Apo-[acyl-carrier protein] (R01623, EC 3.1.4.14). Catalysed by [acyl-carrier-protein] phosphodiesterase: Tpau_1725.
* Pyruvate => (S)-2-Acetolactate. (S)-2-Acetolactate + CO2 <=> 2 Pyruvate (R00226, EC 2.2.1.6). Catalysed by acetolactate synthase I/II/III large subunit: Tpau_2864; acetolactate synthase I/III small subunit: Tpau_2863.
* (S)-2-Acetolactate => (R)-2,3-Dihydroxy-3-methylbutanoate. (R)-2,3-Dihydroxy-3-methylbutanoate + NADP+ <=> (S)-2-Acetolactate + NADPH + H+ (R04439, EC 1.1.1.86). Catalysed by ketol-acid reductoisomerase: Tpau_2862.
* (R)-2,3-Dihydroxy-3-methylbutanoate => 3-Methyl-2-oxobutanoic acid. (R)-2,3-Dihydroxy-3-methylbutanoate <=> 3-Methyl-2-oxobutanoic acid + H2O (R04441, EC 4.2.1.9). Catalysed by dihydroxy-acid dehydratase: Tpau_2866.
* 5,6-Dihydrouracil => 3-Ureidopropionate. 5,6-Dihydrouracil + H2O <=> 3-Ureidopropionate (R02269, EC 3.5.2.2). Catalysed by dihydropyrimidinase: Tpau_0839.
* 3-Ureidopropionate => beta-Alanine. 3-Ureidopropionate + H2O <=> beta-Alanine + CO2 + Ammonia (R00905, EC 3.5.1.6). Catalysed by beta-ureidopropionase: Tpau_0838.
* Pantetheine => Pantetheine 4'-phosphate. ATP + Pantetheine <=> ADP + Pantetheine 4'-phosphate (R02971, EC 2.7.1.33). Catalysed by type I pantothenate kinase: Tpau_3132; type III pantothenate kinase: Tpau_0569.
* N-((R)-Pantothenoyl)-L-cysteine => (R)-4'-Phosphopantothenoyl-L-cysteine. ATP + N-((R)-Pantothenoyl)-L-cysteine <=> ADP + (R)-4'-Phosphopantothenoyl-L-cysteine (R04391, EC 2.7.1.33). Catalysed by type I pantothenate kinase: Tpau_3132; type III pantothenate kinase: Tpau_0569.

Modules complete in this genome
* Valine/isoleucine biosynthesis, pyruvate => valine / 2-oxobutanoate => isoleucine (M00019)
* Coenzyme A biosynthesis, pantothenate => CoA (M00120)
